Fatty acids biosynthesis in SAR202 cluster bacterium JH1073

Genome GCA_029593915.1 (Chloroflexota); 11 of 15 orthologous groups present.

- AccA, Acetyl-CoA carboxylase alpha subunit (COG0825; EC 6.4.1.2): GKO48_02375 (WFG38500.1, 638 aa)
- AccD, Acetyl-CoA carboxylase beta subunit (COG0777; EC 6.4.1.2): GKO48_02375 (WFG38500.1, 638 aa)
- FabD, Malonyl CoA-acyl carrier protein transacylase (COG0331; EC 2.3.1.39): GKO48_02420 (WFG38508.1, 313 aa)
- FabG, 3-oxoacyl-[acyl-carrier-protein] reductase (COG1028; EC 1.1.1.100): GKO48_00160 (WFG38090.1, 311 aa), GKO48_00850 (WFG40726.1, 275 aa), GKO48_01040 (WFG38251.1, 268 aa), GKO48_01660 (WFG38363.1, 259 aa), GKO48_01770 (WFG38383.1, 254 aa), GKO48_01970 (WFG38421.1, 266 aa), GKO48_02285 (WFG38482.1, 281 aa), GKO48_02950 (WFG38603.1, 258 aa), GKO48_03610 (WFG38729.1, 246 aa), GKO48_03685 (WFG38744.1, 275 aa), GKO48_03700 (WFG38747.1, 275 aa), GKO48_04010 (WFG38807.1, 253 aa), GKO48_04050 (WFG38815.1, 280 aa), GKO48_04785 (WFG40747.1, 344 aa), GKO48_05140 (WFG39024.1, 266 aa), GKO48_05250 (WFG39046.1, 256 aa), GKO48_05595 (WFG39113.1, 270 aa), GKO48_05635 (WFG39121.1, 258 aa), GKO48_05675 (WFG40751.1, 231 aa), GKO48_05855 (WFG39161.1, 246 aa), GKO48_05900 (WFG39170.1, 280 aa), GKO48_06080 (WFG39203.1, 263 aa), GKO48_06150 (WFG39216.1, 264 aa), GKO48_06365 (WFG39255.1, 271 aa), GKO48_07285 (WFG39428.1, 275 aa), GKO48_07575 (WFG39484.1, 264 aa), GKO48_07630 (WFG39493.1, 267 aa), GKO48_08570 (WFG39670.1, 288 aa), GKO48_09020 (WFG39752.1, 279 aa), GKO48_09465 (WFG39834.1, 276 aa), GKO48_09470 (WFG39835.1, 263 aa), GKO48_09685 (WFG39876.1, 254 aa), GKO48_09695 (WFG39878.1, 246 aa), GKO48_10710 (WFG40069.1, 275 aa), GKO48_10715 (WFG40070.1, 266 aa), GKO48_10740 (WFG40075.1, 248 aa), GKO48_10745 (WFG40076.1, 255 aa), GKO48_12875 (WFG40460.1, 184 aa), GKO48_13145 (WFG40505.1, 256 aa), GKO48_13335 (WFG40542.1, 243 aa), GKO48_13705 (WFG40611.1, 248 aa), GKO48_13930 (WFG40654.1, 263 aa)
- FabI, Enoyl-[acyl-carrier-protein] reductase (COG0623; EC 1.3.1.9): GKO48_12940 (WFG40472.1, 259 aa)
- FabB, 3-oxoacyl-[acyl-carrier-protein] synthase (COG0304; EC 2.3.1.41): GKO48_06435 (WFG39269.1, 413 aa), GKO48_12450 (WFG40383.1, 416 aa)
- PaaJ, Acetyl-CoA acetyltransferase (COG0183; EC 2.3.1.9): GKO48_06915 (WFG39361.1, 398 aa), GKO48_11690 (WFG40247.1, 387 aa)
- FadB, 3-hydroxyacyl-CoA dehydrogenase (COG1250; EC 1.1.1.35): GKO48_13240 (WFG40523.1, 422 aa)
- CaiD, Enoyl-CoA hydratase/carnithine racemase (COG1024; EC 4.2.1.17;EC 4.2.1.149): GKO48_03805 (WFG38768.1, 86 aa), GKO48_03810 (WFG38769.1, 172 aa), GKO48_04725 (WFG38946.1, 267 aa), GKO48_05315 (WFG39059.1, 271 aa)
- CaiA, Acyl-CoA dehydrogenase (COG1960; EC 1.3.99.-): GKO48_02515 (WFG38527.1, 381 aa), GKO48_03560 (WFG38719.1, 385 aa), GKO48_13285 (WFG40532.1, 391 aa), GKO48_13290 (WFG40533.1, 372 aa)
- AcpP, Acyl carrier protein (COG0236): GKO48_02410 (WFG38506.1, 85 aa)
Not found in this genome: AccB (COG0511), AccC (COG0439), FabH (COG0332), FabA (COG0764)
